Hexose metabolism in Hymenobacter roseosalivarius DSM 11622

Class: Carbohydrate metabolism. Proteins placed by automatic annotation (unreviewed entries).

Member: aldose 1-epimerase (EC 5.1.3.3). Genes: SAMN00120144_1310 (A0A1W1W4N4)
  alpha-D-glucose = beta-D-glucose [RHEA:10264]
